Pathway: Small cell lung cancer - Mus pahari (shrew mouse)
KEGG pathway mpah05222
Organism: Mus pahari (shrew mouse) (Eukaryotes > Animals > Mammals > Rodents)
Genes are placed on KEGG's reference pathway by orthology. The organism may not use every step.
Class: Human Diseases > Cancer: specific types

Lung cancer is a leading cause of cancer death among men and women in industrialized countries. Small cell lung carcinoma (SCLC) is a highly aggressive neoplasm, which accounts for approximately 25% of all lung cancer cases. Molecular mechanisms altered in SCLC include induced expression of oncogene, MYC, and loss of tumorsuppressor genes, such as p53, PTEN, RB, and FHIT. The overexpression of MYC proteins in SCLC is largely a result of gene amplification. Such overexpression leads to more rapid proliferation and loss of terminal differentiation. Mutation or deletion of p53 or PTEN can lead to more rapid proliferation and reduced apoptosis. The retinoblastoma gene RB1 encodes a nuclear phosphoprotein that helps to regulate cell-cycle progression. The fragile histidine triad gene FHIT encodes the enzyme diadenosine triphosphate hydrolase, which is thought to have an indirect role in proapoptosis and cell-cycle control.

Interactions and regulation (reference wiring, genes placed by orthology)
* Retinoate/9-cis-Retinoic acid has lost its interaction with the complex of Rxra/Rxrb/Rxrg + Rarb.
* Bcl2 inhibits Bax.
* Tp53 has lost its interaction with Cdkn1a, Gadd45a/Gadd45b/Gadd45g, Bax, Bak1, Ddb2 and Polk.
* 110316223 [CYC]/110317786 [CYC]/110332378 [CYC] has lost its interaction with Casp9.
* Casp9 has lost its interaction with Casp3.
* Apaf1 has lost its interaction with Casp9.
* E2f1/E2f2/E2f3 dissociates from Rb1.
* The complex of Max + Myc induces expression of the complex of Cdk4/Cdk6 + Ccnd1 and Cks1b/Cks2.
* The complex of Max + Myc inhibits Zbtb17.
* Zbtb17 induces expression of 110323643 [CDKN2B].
* 110323643 [CDKN2B] inhibits the complex of Cdk4/Cdk6 + Ccnd1.
* The complex of Cdk4/Cdk6 + Ccnd1 phosphorylates Rb1.
* Cks1b/Cks2 activates Skp2.
* Skp2 inhibits Cdkn1b.
* Cdkn1b inhibits the complex of Ccne1/Ccne2 + Cdk2.
* The complex of Ccne1/Ccne2 + Cdk2 phosphorylates Rb1.
* Lamc1 group (Lamc1, Lamb1, Lama1, Lama2, Fn1, Col4a5, Col4a6, Col4a3, Col4a4, Col4a2, Col4a1, Lama5, Lama3, Lama4, Lamb2, Lamb3, Lamc2, Lamc3) activates the complex of Itgb1 + Itga2b group (Itga2b, Itga2, Itga3, Itga6, Itgav).
* The complex of Itgb1 + Itga2b group activates Ptk2.
* Ptk2 activates Pik3ca group (Pik3ca, Pik3cd, Pik3cb, Pik3r3, Pik3r1, Pik3r2).
* Pik3ca group is linked to Akt2/Akt3/Akt1 via Phosphatidylinositol-3,4,5-trisphosphate.
* Akt2/Akt3/Akt1 activates Chuk/Ikbkb/Ikbkg by phosphorylation.
* Chuk/Ikbkb/Ikbkg phosphorylates Nfkbia.
* Nfkbia dissociates from Nfkb1/Rela.
* Nfkb1/Rela induces expression of Ccnd1, Xiap group (Xiap, Birc7, 110321877 [BIRC2_3], 110327576 [BIRC2_3], 110328081 [BIRC2_3]), Bcl2l1, Traf1 group (Traf1, Traf2, Traf3, Traf6, Traf4, Traf5), Ptgs2/110315297 [PTGS2] and Nos2.
* Pten has lost its interaction with Phosphatidylinositol-3,4,5-trisphosphate.

Genes
* Pik3ca (110319750): phosphatidylinositol 4,5-bisphosphate 3-kinase catalytic subunit alpha isoform isoform X1 [K00922; EC 2.7.1.153]
* Pik3cd (110323448): phosphatidylinositol 4,5-bisphosphate 3-kinase catalytic subunit delta isoform isoform X1 [K00922; EC 2.7.1.153]
* Pik3cb (110327251): phosphatidylinositol 4,5-bisphosphate 3-kinase catalytic subunit beta isoform isoform X1 [K00922; EC 2.7.1.153]
* Pten (110312812): phosphatidylinositol 3,4,5-trisphosphate 3-phosphatase and dual-specificity protein phosphatase PTEN [K01110; EC 3.1.3.16, 3.1.3.48, 3.1.3.67]
* Fhit (110325606): bis(5'-adenosyl)-triphosphatase [K01522; EC 3.6.1.29]
* Apaf1 (110326877): apoptotic protease-activating factor 1 isoform X1 [K02084]
* Cdk4 (110326196): cyclin-dependent kinase 4 [K02089; EC 2.7.11.22]
* Cdk6 (110316496): cyclin-dependent kinase 6 [K02091; EC 2.7.11.22]
* Bax (110320030): apoptosis regulator BAX isoform X1 [K02159]
* Bcl2 (110321591): apoptosis regulator Bcl-2 [K02161]
* Casp3 (110336608): caspase-3 [K02187; EC 3.4.22.56]
* Cdk2 (110327130): cyclin-dependent kinase 2 isoform X1 [K02206; EC 2.7.11.22]
* Cks1b (110320580): cyclin-dependent kinase regulatory subunit CKS1 [K02219]
* Cks2 (110333926): cyclin-dependent kinase regulatory subunit CKS1 [K02219]
* Nfkb1 (110319789): nuclear factor NF-kappa-B p105 subunit isoform X1 [K02580]
* Pik3r3 (110322865): phosphatidylinositol 3-kinase regulatory subunit gamma isoform X1 [K02649]
* Pik3r1 (110328811): phosphatidylinositol 3-kinase regulatory subunit alpha isoform X1 [K02649]
* Pik3r2 (110336420): phosphatidylinositol 3-kinase regulatory subunit beta [K02649]
* Traf1 (110319363): TNF receptor-associated factor 1 [K03172]
* Traf2 (110318405): TNF receptor-associated factor 2 isoform X1 [K03173; EC 2.3.2.27]
* Traf3 (110324559): TNF receptor-associated factor 3 isoform X1 [K03174]
* Traf6 (110318382): TNF receptor-associated factor 6 [K03175; EC 2.3.2.27]
* Polk (110329143): DNA polymerase kappa isoform X1 [K03511; EC 2.7.7.7]
* Skp2 (110328844): S-phase kinase-associated protein 2 isoform X1 [K03875]
* Myc (110334656): myc proto-oncogene protein [K04377]
* Casp9 (110323338): caspase-9 isoform X1 [K04399; EC 3.4.22.62]
* Gadd45a (110316550): growth arrest and DNA damage-inducible protein GADD45 alpha isoform X1 [K04402]
* Gadd45b (110326839): growth arrest and DNA damage-inducible protein GADD45 beta [K04402]
* Gadd45g (110333844): growth arrest and DNA damage-inducible protein GADD45 gamma [K04402]
* Tp53 (110331731): cellular tumor antigen p53 isoform X1 [K04451]
* Max (110324327): protein max isoform X1 [K04453]
* Akt2 (110317258): RAC-beta serine/threonine-protein kinase isoform X1 [K04456; EC 2.7.11.1]
* Akt3 (110322284): RAC-gamma serine/threonine-protein kinase [K04456; EC 2.7.11.1]
* Akt1 (110324386): RAC-alpha serine/threonine-protein kinase isoform X1 [K04456; EC 2.7.11.1]
* Chuk (110334538): inhibitor of nuclear factor kappa-B kinase subunit alpha [K04467; EC 2.7.11.10]
* Ccnd1 (110322378): G1/S-specific cyclin-D1 [K04503]
* Bcl2l1 (110318630): bcl-2-like protein 1 [K04570]
* 110323643: cyclin-dependent kinase 4 inhibitor [K04685]
* Xiap (110313538): E3 ubiquitin-protein ligase XIAP isoform X1 [K04725; EC 2.3.2.27]
* Nfkbia (110324484): NF-kappa-B inhibitor alpha [K04734]
* Rela (110317041): transcription factor p65 [K04735]
* Lamc1 (110321144): laminin subunit gamma-1 [K05635]
* Lamb1 (110324954): laminin subunit beta-1 isoform X1 [K05636]
* Lama1 (110335407): laminin subunit alpha-1 [K05637]
* Lama2 (110337991): laminin subunit alpha-2 [K05637]
* Fn1 (110321151): fibronectin isoform X1 [K05717]
* Itgb1 (110337225): integrin beta-1 isoform X1 [K05719]
* Ptk2 (110334478): focal adhesion kinase 1 isoform X1 [K05725; EC 2.7.10.2]
* Col4a5 (110313307): collagen alpha-5(IV) chain [K06237]
* Col4a6 (110313365): collagen alpha-6(IV) chain [K06237]
* Col4a3 (110321532): collagen alpha-3(IV) chain [K06237]
* Col4a4 (110321617): LOW QUALITY PROTEIN: collagen alpha-4(IV) chain [K06237]
* Col4a2 (110337115): collagen alpha-2(IV) chain [K06237]
* Col4a1 (110337116): collagen alpha-1(IV) chain [K06237]
* Lama5 (110319686): laminin subunit alpha-5 [K06240]
* Lama3 (110333444): laminin subunit alpha-3 [K06240]
* Lama4 (110326140): laminin subunit alpha-4 isoform X1 [K06241]
* Lamb2 (110327357): laminin subunit beta-2 [K06243]
* Lamb3 (110322146): laminin subunit beta-3 [K06244]
* Lamc2 (110321772): laminin subunit gamma-2 [K06246]
* Lamc3 (110318223): laminin subunit gamma-3 [K06247]
* Itga2b (110331902): integrin alpha-IIb [K06476]
* Itga2 (110329030): integrin alpha-2 [K06481]
* Itga3 (110331582): integrin alpha-3 isoform X1 [K06482]
* Itga6 (110317477): integrin alpha-6 isoform X1 [K06485]
* Itgav (110318229): integrin alpha-V isoform X1 [K06487]
* Rb1 (110325233): retinoblastoma-associated protein [K06618]
* E2f3 (110333784): transcription factor E2F3 isoform X1 [K06620]
* Cdkn1b (110316560): cyclin-dependent kinase inhibitor 1B [K06624]
* Cdkn1a (110338236): cyclin-dependent kinase inhibitor 1 [K06625]
* Ccne1 (110324083): G1/S-specific cyclin-E1 isoform X1 [K06626]
* Ccne2 (110338930): G1/S-specific cyclin-E2 isoform X1 [K06626]
* Ikbkb (110336182): inhibitor of nuclear factor kappa-B kinase subunit beta isoform X1 [K07209; EC 2.7.11.10]
* Ikbkg (110313464): NF-kappa-B essential modulator isoform X1 [K07210]
* Rxra (110317492): retinoic acid receptor RXR-alpha [K08524]
* Rxrb (110335436): retinoic acid receptor RXR-beta isoform X1 [K08525]
* Rxrg (110321286): retinoic acid receptor RXR-gamma isoform X1 [K08526]
* Rarb (110325198): retinoic acid receptor beta isoform X1 [K08528]
* 110316223: cytochrome c [K08738]
* 110317786: cytochrome c [K08738]
* 110332378: cytochrome c-like [K08738]
* E2f2 (110323461): transcription factor E2F2 [K09389]
* Traf4 (110331517): TNF receptor-associated factor 4 [K09848]
* Traf5 (110322137): TNF receptor-associated factor 5 isoform X1 [K09849]
* Ddb2 (110319597): DNA damage-binding protein 2 isoform X1 [K10140]
* Zbtb17 (110322947): zinc finger and BTB domain-containing protein 17 [K10500]
* 110315297: prostaglandin G/H synthase 2-like [K11987; EC 1.14.99.1]
* Ptgs2 (110321554): prostaglandin G/H synthase 2 [K11987; EC 1.14.99.1]
* Nos2 (110331408): nitric oxide synthase, inducible [K13241; EC 1.14.13.39]
* Bak1 (110338169): bcl-2 homologous antagonist/killer isoform X1 [K14021]
* 110321877: baculoviral IAP repeat-containing protein 2 [K16060]
* 110327576: baculoviral IAP repeat-containing protein 2-like [K16060]
* 110328081: baculoviral IAP repeat-containing protein 3 [K16060]
* Birc7 (110319542): baculoviral IAP repeat-containing protein 7 [K16061]
* E2f1 (110318578): transcription factor E2F1 [K17454]
